One subsystem of EMBL GEMs Legionella moravica DSM 19234, a genome-scale metabolic model of Legionella moravica DSM 19234: 6 reactions and 4 genes.
The model file names no subsystems; reactions are grouped by the subsystem or pathway that their identifiers have in BiGG, VMH, KEGG or MetaCyc, so a group may be only a fragment of its pathway.

reaction | equation | compartment | EC | gene rule | PMID
4 Hydroxyphenylpyruvateoxygen oxidoreductase | 3-(4-Hydroxyphenyl)pyruvate + O2 → CO2 + Homogentisate | cytosol | 1.13.11.27 | WP_028384803.1 | -
Homogentisateoxygen 1 2 oxidoreductase  decyclizing | O2 + Homogentisate → H+ + 4 Maleylacetoacetate | cytosol | 1.13.11.5 | WP_028384415.1 | -
Maleylacetoacetate isomerase | 4 Maleylacetoacetate → 4 Fumarylacetoacetate | cytosol | 5.2.1.2 | WP_028384805.1 | -
Fumarylacetoacetase | H2O + 4 Fumarylacetoacetate → Acetoacetate + Fumarate + H+ | cytosol | 3.7.1.2 | - | -
4 carboxy 2 hydroxymuconate 6 semialdehyde dehydrogenase | H2O + NAD+ + 2-Hydroxy-5-carboxymethylmuconate-Semialdehyde → 2 H+ + NADH + 5-Carboxymethyl-2-hydroxymuconate | cytosol | 1.2.1.60 | - | -
2-hydroxyhepta-2,4-diene-1,7-dioate isomerase | 2-Hydroxyhepta-2-4-dienedioate ⇌ 2-Oxohept-3-ene-1,7-dioate | cytosol | - | WP_051190694.1 | -

Subsystem: Tyrosine metabolism